Organism: Oceanobacillus iheyensis HTE831. Proteins placed by automatic annotation (unreviewed entries).

Member: cytochrome-c oxidase (EC 7.1.1.9). Genes: ctaD (Q8ER76)
  4 Fe(II)-[cytochrome c] + O2 + 8 H(+)(in) = 4 Fe(III)-[cytochrome c] + 2 H2O + 4 H(+)(out) [RHEA:11436]
Member: cytochrome-c oxidase (EC 7.1.1.9). Genes: qoxB (Q8EP63)
  4 Fe(II)-[cytochrome c] + O2 + 8 H(+)(in) = 4 Fe(III)-[cytochrome c] + 2 H2O + 4 H(+)(out) [RHEA:11436]
  2 a quinol + O2 = 2 a quinone + 2 H2O [RHEA:55376]

Pathway: oxidative phosphorylation (energy metabolism) in Oceanobacillus iheyensis HTE831.
